Phytohormone action > jasmonic acid > conjugation and degradation > jasmonoyl-amino acid carboxylase
Calamus simplicifolius, MapMan bin assignment (PLAZA 5.0)

Identifier: 11.7.3.3
Parent bin: Phytohormone action > jasmonic acid > conjugation and degradation

Genes assigned to this bin (2):
- CALSI_Maker00013640
- CALSI_Maker00045675
